Organism: Setaria italica
Source: MapMan bin assignment (PLAZA 5.0)

Metal chelator transporter (12):
Seita.5G039200, Seita.5G040300, Seita.5G040700, Seita.8G020600, Seita.3G089200, Seita.7G312500, Seita.8G020800, Seita.8G070700, Seita.8G020700, Seita.7G312000, Seita.7G312300, Seita.7G312200

Metal chelator transporter (3):
Seita.9G338100 Seita.8G033300 Seita.1G266200

Phosphate transporter (4):
Seita.1G271500, Seita.2G279600, Seita.4G018900, Seita.7G205800

MapMan bin: Solute transport > carrier-mediated transport > MFS superfamily > DHA-1 family
Identifier: 24.2.2.2
Parent bin: Solute transport > carrier-mediated transport > MFS superfamily
Child terms with annotated genes: Solute transport > carrier-mediated transport > MFS superfamily > DHA-1 family > metal chelator transporter (ZIF/TOM) (12); Solute transport > carrier-mediated transport > MFS superfamily > DHA-1 family > metal chelator transporter (TCR) (3); Solute transport > carrier-mediated transport > MFS superfamily > DHA-1 family > phosphate transporter (PHT5) (4)
